Organism: Micromonas commoda
Source: MapMan bin assignment (PLAZA 5.0)

Genes assigned to this bin (1):
- MCO05G513

MapMan bin: Protein modification > lipidation > Cys-linked prenylation > type-I protein prenyltransferase heterodimer > subunit beta
Identifier: 18.3.2.1.2
Parent bin: Protein modification > lipidation > Cys-linked prenylation > type-I protein prenyltransferase heterodimer
